Alanine and Aspartate Metabolism in Gaetbulibacter saemankumensis DSM 17032
Subsystem of EMBL GEMs Gaetbulibacter saemankumensis DSM 17032, a genome-scale metabolic model of Gaetbulibacter saemankumensis DSM 17032. It holds 7 reactions and 7 genes.
The model file names no subsystems; reactions are grouped by the subsystem or pathway that their identifiers have in BiGG, VMH, KEGG or MetaCyc, so a group may be only a fragment of its pathway.

reaction | equation | compartment | EC | gene rule | PMID
ALAR: Alanine racemase | L-Alanine ⇌ D-Alanine | cytosol | 5.1.1.1 | WP_027137998.1 | -
DAAD: D-Amino acid dehydrogenase | D-Alanine + FAD + H2O → FADH2 + Ammonium + Pyruvate | cytosol | 1.4.99.1 | WP_027137397.1 | -
ALATA_L: L-alanine transaminase | 2-Oxoglutarate + L-Alanine ⇌ L-Glutamate + Pyruvate | cytosol | 2.6.1.2 | WP_027137082.1 | -
ASPTA: Aspartate transaminase | 2-Oxoglutarate + L-Aspartate ⇌ L-Glutamate + Oxaloacetate | cytosol | 2.6.1.1 | WP_027137082.1 or WP_027137138.1 or WP_027137652.1 | -
ASNNpp: L-asparaginase | L-Asparagine + H2O → L-Aspartate + Ammonium | periplasm | 3.5.1.38 | WP_027137821.1 | -
ASNN: L-asparaginase | L-Asparagine + H2O → L-Aspartate + Ammonium | cytosol | 3.5.1.38 | WP_027137821.1 | -
ASNS1: Asparagine synthase (glutamine-hydrolysing) | L-Aspartate + ATP + L-Glutamine + H2O → AMP + L-Asparagine + L-Glutamate + H+ + Diphosphate | cytosol | 6.3.5.4 | WP_027137968.1 | -